EMBL GEMs Mycobacterium colombiense CECT 3035: Citric Acid Cycle
Organism: Mycobacterium colombiense CECT 3035
15 reactions and 21 genes.
The model file names no subsystems; reactions are grouped by the subsystem or pathway that their identifiers have in BiGG, VMH, KEGG or MetaCyc, so a group may be only a fragment of its pathway.

1. Fumarate reductase, EC 1.3.99.1
   2-Demethylmenaquinol 8 + Fumarate → 2-Demethylmenaquinone 8 + Succinate  (cytosol)
   Genes: (MCOL_RS02240 [WP_007768968_1] and MCOL_RS15725 [WP_007773310_1] and sdhA [WP_007773311_1] and WP_085977839.1) or (MCOL_RS02245 [WP_007768969_1] and MCOL_RS15725 [WP_007773310_1] and sdhA [WP_007773311_1] and WP_085977839.1) or (MCOL_RS15725 [WP_007773310_1] and sdhA [WP_007773311_1] and MCOL_RS15735 [WP_007773312_1] and WP_085977839.1)

2. Succinyl-CoA synthetase (ADP-forming), EC 6.2.1.5
   ATP + CoA + Succinate ⇌ ADP + Phosphate + Succinyl-CoA  (cytosol)
   Genes: sucD [WP_007776997_1] and sucC [WP_007776999_1]

3. Fumarase, EC 4.2.1.2
   Fumarate + H2O ⇌ L-Malate  (cytosol)
   Genes: MCOL_RS23840 [WP_007776604_1]

4. Malate dehydrogenase, EC 1.1.1.37
   L-Malate + NAD+ ⇌ H+ + NADH + Oxaloacetate  (cytosol)
   Genes: MCOL_RS17100 [WP_007773742_1]

5. Citrate synthase, EC 2.3.3.3
   Acetyl-CoA + H2O + Oxaloacetate → Citrate + CoA + H+  (cytosol)
   Genes: MCOL_RS11630 [WP_007772039_1] or MCOL_RS24920 [WP_007777123_1] or MCOL_RS24930 [WP_007777127_1]

6. Aconitase, EC 4.2.1.3
   Citrate ⇌ Isocitrate  (cytosol)
   Genes: MCOL_RS18770 [WP_007774258_1]

7. Aconitase (half-reaction B, Isocitrate hydro-lyase), EC 4.2.1.3
   Cis-Aconitate + H2O ⇌ Isocitrate  (cytosol)
   Genes: MCOL_RS06875 [WP_040629772_1]

8. Isocitrate dehydrogenase (NADP), EC 1.1.1.42
   Isocitrate + NADP+ ⇌ 2-Oxoglutarate + CO2 + NADPH  (cytosol)
   Genes: MCOL_RS15800 [WP_007773332_1] or MCOL_RS15805 [WP_007773333_1]

9. 2 oxoglutarate decarboxylase, EC 4.1.1.71
   2-Oxoglutarate + H+ → CO2 + Succinic semialdehyde  (cytosol)
   Genes: MCOL_RS17125 [WP_007773747_1]

10. Aconitase (half-reaction A, Citrate hydro-lyase), EC 4.2.1.3
   Citrate ⇌ Cis-Aconitate + H2O  (cytosol)
   Genes: MCOL_RS06875 [WP_040629772_1]

11. Citrate lyase, EC 4.1.3.6
   Citrate → Acetate + Oxaloacetate  (cytosol)
   Genes: MCOL_RS18250 [WP_007774090_1]

12. Malate dehydrogenase (ubiquinone 8 as acceptor)
   L-Malate + Ubiquinone-8 → Oxaloacetate + Ubiquinol-8  (cytosol)
   Genes: mqo [WP_007775147_1]

13. Malate dehydrogenase (menaquinone 8 as acceptor)
   L-Malate + Menaquinone 8 → Menaquinol 8 + Oxaloacetate  (cytosol)
   Genes: mqo [WP_007775147_1]

14. Fumarate reductase
   Fumarate + Menaquinol 8 → Menaquinone 8 + Succinate  (cytosol)
   Genes: (MCOL_RS02240 [WP_007768968_1] and MCOL_RS15725 [WP_007773310_1] and sdhA [WP_007773311_1] and WP_085977839.1) or (MCOL_RS02245 [WP_007768969_1] and MCOL_RS15725 [WP_007773310_1] and sdhA [WP_007773311_1] and WP_085977839.1) or (MCOL_RS15725 [WP_007773310_1] and sdhA [WP_007773311_1] and MCOL_RS15735 [WP_007773312_1] and WP_085977839.1)

15. Succinate dehydrogenase, EC 1.3.5.1
   FADH2 + Fumarate → FAD + Succinate  (cytosol)
   Genes: MCOL_RS15855 [WP_007773353_1] or (MCOL_RS02240 [WP_007768968_1] and MCOL_RS15725 [WP_007773310_1] and sdhA [WP_007773311_1] and WP_085977839.1) or (MCOL_RS02245 [WP_007768969_1] and MCOL_RS15725 [WP_007773310_1] and sdhA [WP_007773311_1] and WP_085977839.1) or (MCOL_RS15725 [WP_007773310_1] and sdhA [WP_007773311_1] and MCOL_RS15735 [WP_007773312_1] and WP_085977839.1)

Genes: MCOL_RS18770, MCOL_RS06875, MCOL_RS18250, MCOL_RS11630, MCOL_RS24920, MCOL_RS24930, MCOL_RS02240, MCOL_RS15725, sdhA, WP_085977839.1, MCOL_RS02245, MCOL_RS15735, MCOL_RS23840, MCOL_RS15800, MCOL_RS15805, MCOL_RS17100, mqo, MCOL_RS17125, MCOL_RS15855, sucD, sucC